Organism: Mesobacillus zeae. Proteins placed by automatic annotation (unreviewed entries).

Sub-pathway: UDP-N-acetyl-alpha-D-glucosamine from N-acetyl-alpha-D-glucosamine 1-phosphate
Step 1 of 1: UDP-N-acetylglucosamine diphosphorylase (EC 2.7.7.23); glucosamine-1-phosphate N-acetyltransferase (EC 2.3.1.157). Genes: glmU (D1970_01420, A0A398BEA9)
  N-acetyl-alpha-D-glucosamine 1-phosphate + UTP + H(+) = UDP-N-acetyl-alpha-D-glucosamine + diphosphate [RHEA:13509]
  alpha-D-glucosamine 1-phosphate + acetyl-CoA = N-acetyl-alpha-D-glucosamine 1-phosphate + CoA + H(+) [RHEA:13725]

Pathway: UDP-N-acetyl-alpha-D-glucosamine biosynthesis (nucleotide-sugar biosynthesis) in Mesobacillus zeae.
